Histidine metabolism in Aspergillus oryzae
Subsystem of panAsp_v2_187_50_1385 (panAsp-GEM), a genome-scale metabolic model of Aspergillus oryzae. It holds 18 reactions and 17 genes.

reaction | equation | compartment | EC | gene rule | PMID
r765: Ureidoglycolate hydrolase | (-)-ureidoglycolate <-> CO2 + glyoxylate + 2 NH3 | cytoplasm | 3.5.3.19 | AO090005000693;AO090003001401;AO090005000694 | -
r774: ATP phosphoribosyltransferase | ATP + 5-phospho-alpha-D-ribose 1-diphosphate -> diphosphate + 1-(5-phospho-D-ribosyl)-ATP | cytoplasm | 2.4.2.17 | AO090005000134;AO090005000133;AO090005000132;AO090005000135 | -
r767: Histidinol dehydrogenase | 1-(5-phospho-D-ribosyl)-ATP -> diphosphate + phosphoribosyl-AMP | cytoplasm | 3.6.1.31 | AO090005000147;AO090005000146 | -
r768: Histidinol dehydrogenase | phosphoribosyl-AMP -> 1-(5-phospho-D-ribosyl)-5-[(5-phospho-D-ribosylamino)methylideneamino]imidazole-4-carboxamide | cytoplasm | 3.5.4.19 | AO090005000147;AO090005000146 | -
r766: 5-proFAR isomerase | 1-(5-phospho-D-ribosyl)-5-[(5-phospho-D-ribosylamino)methylideneamino]imidazole-4-carboxamide -> 5-[(5-phospho-1-deoxy-D-ribulos-1-ylamino)methylideneamino]-1-(5-phospho-D-ribosyl)imidazole-4-carboxamide | cytoplasm | 5.3.1.16 | AO090009000641 | -
r763: Glutamine amidotransferase cyclase | L-glutamine + 5-[(5-phospho-1-deoxy-D-ribulos-1-ylamino)methylideneamino]-1-(5-phospho-D-ribosyl)imidazole-4-carboxamide -> 5-amino-1-(5-phospho-D-ribosyl)imidazole-4-carboxamide + D-erythro-1-(imidazol-4-yl)glycerol 3-phosphate + L-glutamate | cytoplasm | 2.4.2.- | AO090001000740 | -
r770: Histidinol-phosphate aminotransferase | L-glutamate + 3-(imidazol-4-yl)-2-oxopropyl phosphate -> 2-oxoglutarate + L-histidinol phosphate | cytoplasm | 2.6.1.9 | AO090012000450 | -
r771: Histidinol-phosphatase | L-histidinol phosphate -> L-histidinol + phosphate | cytoplasm | 3.1.3.15 | AO090010000719;AO090010000718;AO090010000720 or AO090206000103;AO090206000105 | -
r773: Histidinol dehydrogenase | L-histidinol + 2 NAD(+) -> L-histidine + 2 NADH | cytoplasm | 1.1.1.23 | AO090005000147;AO090005000146 | -
r764: HNRNP arginine N-methyltransferase | L-histidine + S-adenosyl-L-methionine -> N(pi)-methyl-L-histidine + S-adenosyl-L-homocysteine | cytoplasm | 2.1.1.- | AO090001000560;AO090001000558;AO090001000559 and AO090005000353;AO090005000352 and AO090005000719 and AO090120000326 | -
r775: Histidine ammonia-lyase | L-histidine -> NH3 + urocanate | cytoplasm | 4.3.1.3 | - | -
r776: Urocanate hydratase | H2O + urocanate -> (S)-3-(5-oxo-4,5-dihydro-3H-imidazol-4-yl)propanoate | cytoplasm | 4.2.1.49 | - | -
r777: Imidazolonepropionase | H2O + (S)-3-(5-oxo-4,5-dihydro-3H-imidazol-4-yl)propanoate -> N-formimidoyl-L-glutamate | cytoplasm | 3.5.2.7 | AO090003000932 or AO090001000184 | -
r779: Formimidoylglutamase | N-formimidoyl-L-glutamate + H2O -> formamide + L-glutamate | cytoplasm | 3.5.3.8 | - | -
r780: Histidyl-tRNA synthetase | ATP + L-histidine + transfer RNA -> AMP + L-histidyl-tRNA(His) + diphosphate | cytoplasm | 6.1.1.21 | AO090009000296;AO090009000295 | -
r769: Imidazoleglycerol-phosphate dehydratase | D-erythro-1-(imidazol-4-yl)glycerol 3-phosphate -> 3-(imidazol-4-yl)-2-oxopropyl phosphate | cytoplasm | 4.2.1.19 | AO090701000070 | -
OtherAsp_R02150: 1H-Imidazole-4-ethanamine:oxygen oxidoreductase (deaminating) (copper-containing) | H2O + oxygen + Histamine -> hydrogen peroxide + NH3 + Imidazole-4-acetaldehyde | cytoplasm | 1.4.3.22 | cluster_3637 | -
OtherAsp_R04674: N-methylhistamine:oxygen oxidoreductase (deaminating) | H2O + oxygen + N-Methylhistamine -> hydrogen peroxide + NH3 + Methylimidazole acetaldehyde | cytoplasm | 1.4.3.4, 1.4.3.22 | cluster_3637 | -

Genes: AO090001000740, AO090001000560;AO090001000558;AO090001000559, AO090005000353;AO090005000352, AO090005000719, AO090120000326, AO090005000693;AO090003001401;AO090005000694, AO090009000641, AO090005000147;AO090005000146, AO090701000070, AO090012000450, AO090010000719;AO090010000718;AO090010000720, AO090206000103;AO090206000105, AO090005000134;AO090005000133;AO090005000132;AO090005000135, AO090003000932, AO090001000184, AO090009000296;AO090009000295, cluster_3637